L-proline degradation into L-glutamate in Saccharobesus litoralis

Class: Amino-acid degradation. Proteins placed by automatic annotation (unreviewed entries).

Sub-pathway: L-glutamate from L-proline
Step 2 of 2: L-glutamate gamma-semialdehyde dehydrogenase (EC 1.2.1.88); proline dehydrogenase (EC 1.5.5.2). Genes: C2869_04475 (A0A2S0VND7)
  L-glutamate 5-semialdehyde + NAD(+) + H2O = L-glutamate + NADH + 2 H(+) [RHEA:30235]
  L-proline + a quinone = (S)-1-pyrroline-5-carboxylate + a quinol + H(+) [RHEA:23784]
